L-threonine degradation via oxydo-reductase pathway in Streptomyces cyaneochromogenes

Class: Amino-acid degradation. Proteins placed by automatic annotation (unreviewed entries).

Sub-pathway: glycine from L-threonine
Step 1 of 2: L-threonine 3-dehydrogenase (EC 1.1.1.103). Genes: tdh (EJ357_40685, A0A3S9MIG0)
  L-threonine + NAD(+) = (2S)-2-amino-3-oxobutanoate + NADH + H(+) [RHEA:13161]
Step 2 of 2: glycine C-acetyltransferase (EC 2.3.1.29). Genes: kbl (EJ357_40690, A0A3Q9EZ05)
  glycine + acetyl-CoA = (2S)-2-amino-3-oxobutanoate + CoA [RHEA:20736]
